Cysteine and methionine metabolism - Carya illinoinensis (pecan)
KEGG pathway cill00270
Organism: Carya illinoinensis (pecan) (Eukaryotes > Plants > Eudicots > Walnut family)
Derived from the reference map by orthology, which does not show that the pathway is active here.
Class: Metabolism > Amino acid metabolism

Cysteine and methionine are sulfur-containing amino acids. Cysteine is synthesized from serine through different pathways in different organism groups. In bacteria and plants, cysteine is converted from serine (via acetylserine) by transfer of hydrogen sulfide. In animals, methionine-derived homocysteine is used as sulfur source and its condensation product with serine (cystathionine) is converted to cysteine. Cysteine is metabolized to pyruvate in multiple routes. Methionine is an essential amino acid, which animals cannot synthesize. In bacteria and plants, methionine is synthesized from aspartate. S-Adenosylmethionine (SAM), synthesized from methionine and ATP, is a methyl group donor in many important transfer reactions including DNA methylation for regulation of gene expression. SAM may also be used to regenerate methionine in the methionine salvage pathway.

[Methionine salvage pathway (module M00034, complete in this genome)]
(1) L-Methionine => S-Adenosyl-L-methionine. Orthophosphate + Diphosphate + S-Adenosyl-L-methionine <=> ATP + L-Methionine + H2O (R00177, EC 2.5.1.6). Catalysed by S-adenosylmethionine synthetase: 122276361, 122316042, 122316595, 122317048, 122318799.
(2) S-Adenosyl-L-methionine => S-Adenosylmethioninamine. S-Adenosyl-L-methionine + H+ <=> S-Adenosylmethioninamine + CO2 (R00178, EC 4.1.1.50). Catalysed by S-adenosylmethionine decarboxylase: 122274397, 122296465, 122300487, 122302275, 122308226, 122313662.
(3) S-Adenosylmethioninamine => 5'-Methylthioadenosine. S-Adenosylmethioninamine + Putrescine <=> 5'-Methylthioadenosine + Spermidine (R01920, EC 2.5.1.16). Catalysed by spermidine synthase: 122280891, 122290203, 122309808, 122311531, 122313530, 122313684.
(4) 5'-Methylthioadenosine => 5-Methylthio-D-ribose. 5'-Methylthioadenosine + H2O <=> Adenine + 5-Methylthio-D-ribose (R01401, EC 3.2.2.16). Catalysed by 5'-methylthioadenosine nucleosidase: 122313164.
(5) 5-Methylthio-D-ribose => S-Methyl-5-thio-D-ribose 1-phosphate. ATP + 5-Methylthio-D-ribose <=> ADP + S-Methyl-5-thio-D-ribose 1-phosphate (R04143, EC 2.7.1.100). Catalysed by 5-methylthioribose kinase: 122309783, 122309784.
(6) S-Methyl-5-thio-D-ribose 1-phosphate <=> S-Methyl-5-thio-D-ribulose 1-phosphate (R04420, EC 5.3.1.23). Catalysed by methylthioribose-1-phosphate isomerase: 122304263.
(7) S-Methyl-5-thio-D-ribulose 1-phosphate => 2,3-Diketo-5-methylthiopentyl-1-phosphate. S-Methyl-5-thio-D-ribulose 1-phosphate <=> 2,3-Diketo-5-methylthiopentyl-1-phosphate + H2O (R07392, EC 4.2.1.109). Catalysed by methylthioribulose 1-phosphate dehydratase / enolase-phosphatase E1: 122281741, 122290091.
(8) 2,3-Diketo-5-methylthiopentyl-1-phosphate => 2-Hydroxy-3-keto-5-methylthiopentenyl-1-phosphate. Reaction R07393. No gene is listed for this step.
(9) 2-Hydroxy-3-keto-5-methylthiopentenyl-1-phosphate => 1,2-Dihydroxy-5-(methylthio)pent-1-en-3-one. Reaction R07394. No gene is listed for this step.
- Alternative to steps 8-9: 2,3-Diketo-5-methylthiopentyl-1-phosphate => 1,2-Dihydroxy-5-(methylthio)pent-1-en-3-one. 2,3-Diketo-5-methylthiopentyl-1-phosphate + H2O <=> 1,2-Dihydroxy-5-(methylthio)pent-1-en-3-one + Orthophosphate (R07395, EC 3.1.3.77). Catalysed by methylthioribulose 1-phosphate dehydratase / enolase-phosphatase E1: 122281741, 122290091.
(10) 1,2-Dihydroxy-5-(methylthio)pent-1-en-3-one => 4-Methylthio-2-oxobutanoic acid. 1,2-Dihydroxy-5-(methylthio)pent-1-en-3-one + Oxygen <=> 4-Methylthio-2-oxobutanoic acid + Formate (R07364, EC 1.13.11.54). Catalysed by 1,2-dihydroxy-3-keto-5-methylthiopentene dioxygenase: 122278127, 122300767.
(11) 4-Methylthio-2-oxobutanoic acid => L-Methionine. 4-Methylthio-2-oxobutanoic acid + L-Glutamate <=> L-Methionine + 2-Oxoglutarate (R07396, EC 2.6.1.5). Catalysed by tyrosine aminotransferase: 122281928, 122307496, 122307497, 122307847, 122307879. Alternatively: L-Glutamine + 4-Methylthio-2-oxobutanoic acid <=> 2-Oxoglutaramate + L-Methionine (R12507, EC 2.6.1.117). Catalysed by L-glutamine---4-(methylsulfanyl)-2-oxobutanoate aminotransferase: 122311076, 122314053.

[Methionine biosynthesis, aspartate => homoserine => methionine (module M00017, complete in this genome)]
(1) L-Aspartate => 4-Phospho-L-aspartate. ATP + L-Aspartate <=> ADP + 4-Phospho-L-aspartate (R00480, EC 2.7.2.4). Catalysed by aspartate kinase: 122302227, 122308817; bifunctional aspartokinase / homoserine dehydrogenase 1: 122302350, 122307790.
(2) 4-Phospho-L-aspartate => L-Aspartate 4-semialdehyde. L-Aspartate 4-semialdehyde + Orthophosphate + NADP+ <=> 4-Phospho-L-aspartate + NADPH + H+ (R02291, EC 1.2.1.11). Catalysed by aspartate-semialdehyde dehydrogenase: 122314417.
(3) L-Aspartate 4-semialdehyde <=> L-Homoserine. L-Homoserine + NAD+ <=> L-Aspartate 4-semialdehyde + NADH + H+ (R01773, EC 1.1.1.3). Catalysed by bifunctional aspartokinase / homoserine dehydrogenase 1: 122302350, 122307790. Alternatively: L-Homoserine + NADP+ <=> L-Aspartate 4-semialdehyde + NADPH + H+ (R01775, EC 1.1.1.3). Catalysed by bifunctional aspartokinase / homoserine dehydrogenase 1: 122302350, 122307790.
(4) L-Homoserine <=> O-Succinyl-L-homoserine. Reaction R01777. No gene is listed for this step.
(5) O-Succinyl-L-homoserine => L-Cystathionine. Reaction R03260. No gene is listed for this step.
(6) From the product of step 3: L-Homoserine => O-Phospho-L-homoserine. ATP + L-Homoserine <=> ADP + O-Phospho-L-homoserine (R01771, EC 2.7.1.39). Catalysed by homoserine kinase: 122308861, 122314414.
(7) O-Phospho-L-homoserine => L-Cystathionine. O-Phospho-L-homoserine + L-Cysteine <=> L-Cystathionine + Orthophosphate (R13363, EC 2.5.1.160). Catalysed by plant cystathionine gamma-synthase: 122302435, 122307662.
(8) L-Cystathionine => L-Homocysteine. L-Cystathionine + H2O <=> L-Homocysteine + Ammonia + Pyruvate (R01286, EC 4.4.1.13). Catalysed by cysteine-S-conjugate beta-lyase: 122276471.
(9) L-Homocysteine => L-Methionine. 5-Methyltetrahydropteroyltri-L-glutamate + L-Homocysteine <=> Tetrahydropteroyltri-L-glutamate + L-Methionine (R04405, EC 2.1.1.14). Catalysed by 5-methyltetrahydropteroyltriglutamate--homocysteine methyltransferase: 122275873, 122279191, 122292161.

[Ethylene biosynthesis, methionine => ethylene (module M00368, complete in this genome)]
(1) L-Methionine => S-Adenosyl-L-methionine. Reaction R00177 (122276361, 122316042, 122316595, 122317048, 122318799), as in step 1 of module M00034.
(2) S-Adenosyl-L-methionine => 1-Aminocyclopropane-1-carboxylate. S-Adenosyl-L-methionine <=> 1-Aminocyclopropane-1-carboxylate + 5'-Methylthioadenosine (R00179, EC 4.4.1.14). Catalysed by 1-aminocyclopropane-1-carboxylate synthase: 122305698, 122307921, 122315266, 122316924, 122317042, 122319290; 1-aminocyclopropane-1-carboxylate synthase 1/2/6: 122280401, 122290190, 122301974, 122310394.
(3) 1-Aminocyclopropane-1-carboxylate => Ethylene. 1-Aminocyclopropane-1-carboxylate + Ascorbate + Oxygen <=> Ethylene + Cyanide ion + Dehydroascorbate + CO2 + 2 H2O (R07214, EC 1.14.17.4). Catalysed by aminocyclopropanecarboxylate oxidase: 122277003, 122278838, 122296583, 122297334, 122299126, 122303752, 122306565, 122306785, 122306815, 122308268, 122308269, 122308398.

[Cysteine biosynthesis, serine => cysteine (module M00021, complete in this genome)]
(1) L-Serine <=> O-Acetyl-L-serine. L-Serine + Acetyl-CoA <=> O-Acetyl-L-serine + CoA (R00586, EC 2.3.1.30). Catalysed by serine O-acetyltransferase: 122277641, 122282077, 122304385, 122315615.
(2) O-Acetyl-L-serine + Hydrogen sulfide => L-Cysteine. O-Acetyl-L-serine + Hydrogen sulfide <=> L-Cysteine + Acetate (R00897, EC 2.5.1.47). Catalysed by cysteine synthase: 122275362, 122281174, 122300573, 122315141, 122315299, 122315300, 122315849; L-3-cyanoalanine synthase/ cysteine synthase: 122310197.

[Methionine degradation (module M00035, partly present)]
(1) L-Methionine => S-Adenosyl-L-methionine. Reaction R00177 (122276361, 122316042, 122316595, 122317048, 122318799), as in step 1 of module M00034.
(2) S-Adenosyl-L-methionine => S-Adenosyl-L-homocysteine. S-Adenosyl-L-methionine + DNA cytosine <=> S-Adenosyl-L-homocysteine + 5-Methylcytosine in DNA (R04858, EC 2.1.1.37). Catalysed by DNA (cytosine-5)-methyltransferase 1: 122282964, 122289136, 122291962; DNA (cytosine-5)-methyltransferase 3: 122318371.
(3) S-Adenosyl-L-homocysteine => L-Homocysteine. S-Adenosyl-L-homocysteine + H2O <=> Adenosine + L-Homocysteine (R00192, EC 3.13.2.1). Catalysed by adenosylhomocysteinase: 122300255, 122315734.
(4) L-Serine + L-Homocysteine => L-Cystathionine. Reaction R01290. No gene is listed for this step.

[Further reactions]
- L-Methionine => Methanethiol. L-Methionine + H2O <=> Methanethiol + Ammonia + 2-Oxobutanoate (R00654, EC 4.4.1.11). Catalysed by methionine-gamma-lyase: 122282621, 122290250.
- L-Methionine => 4-Methylthio-2-oxobutanoic acid. L-Methionine + Indolepyruvate <=> 4-Methylthio-2-oxobutanoic acid + L-Tryptophan (R12055, EC 2.6.1.-). Catalysed by aromatic aminotransferase: 122282815, 122301086.
- S-Adenosyl-L-methionine => Nicotianamine + 5'-Methylthioadenosine. 3 S-Adenosyl-L-methionine <=> 3 5'-Methylthioadenosine + Nicotianamine (R00075, EC 2.5.1.43). Catalysed by nicotianamine synthase: 122316727, 122317470, 122318255.
- 1,2-Dihydroxy-5-(methylthio)pent-1-en-3-one => 3-(Methylthio)propanoate. 1,2-Dihydroxy-5-(methylthio)pent-1-en-3-one + Oxygen <=> 3-(Methylthio)propanoate + Formate + CO (R07363, EC 1.13.11.53). Catalysed by 1,2-dihydroxy-3-keto-5-methylthiopentene dioxygenase: 122278127, 122300767.
- L-Homocysteine => L-Methionine. S-Methyl-L-methionine + L-Homocysteine <=> 2 L-Methionine (R11063, EC 2.1.1.10). Catalysed by homocysteine S-methyltransferase: 122278353, 122295665, 122300779.
- 2-Oxobutanoate <=> (S)-2-Aminobutanoate. (S)-2-Aminobutanoate + 2-Oxoglutarate <=> 2-Oxobutanoate + L-Glutamate (R10991, EC 2.6.1.42). Catalysed by branched-chain amino acid aminotransferase: 122296401, 122311416, 122315510.
- (S)-2-Aminobutanoate => gamma-L-Glutamyl-L-2-aminobutyrate. ATP + L-Glutamate + (S)-2-Aminobutanoate <=> ADP + Orthophosphate + gamma-L-Glutamyl-L-2-aminobutyrate (R10993, EC 6.3.2.2). Catalysed by glutamate---cysteine ligase: 122280360, 122289893.
- gamma-L-Glutamyl-L-2-aminobutyrate => Ophthalmate. ATP + gamma-L-Glutamyl-L-2-aminobutyrate + Glycine <=> ADP + Orthophosphate + Ophthalmate (R10994, EC 6.3.2.3). Catalysed by glutathione synthase: 122317921.
- 2-Oxobutanoate <=> (S)-2-Aminobutanoate. L-Alanine + 2-Oxobutanoate <=> Pyruvate + (S)-2-Aminobutanoate (R10992, EC 2.6.1.44). Catalysed by alanine-glyoxylate transaminase / (R)-3-amino-2-methylpropionate-pyruvate transaminase: 122275744, 122279871, 122291047, 122303563.
- L-Cysteine <=> Pyruvate. L-Cysteine + H2O <=> Hydrogen sulfide + Pyruvate + Ammonia (R00782, EC 4.4.1.13, 4.4.1.28). Catalysed by cysteine-S-conjugate beta-lyase: 122276471; L-cysteine desulfhydrase: 122314732, 122316054, 122316722.
- 3-Sulfino-L-alanine => 3-Sulfinylpyruvate. 3-Sulfino-L-alanine + 2-Oxoglutarate <=> 3-Sulfinylpyruvate + L-Glutamate (R02619, EC 2.6.1.1). Catalysed by aspartate aminotransferase, chloroplastic: 122315746, 122318211; aspartate aminotransferase, cytoplasmic: 122316940, 122319033; aspartate aminotransferase, mitochondrial: 122279969, 122304151, 122308160.
- Mercaptopyruvate => 3-Mercaptolactate. 3-Mercaptolactate + NAD+ <=> Mercaptopyruvate + NADH + H+ (R03104, EC 1.1.1.27). Catalysed by L-lactate dehydrogenase: 122280633, 122290341.
- Mercaptopyruvate => Pyruvate. Mercaptopyruvate + Thioredoxin <=> Hydrogen sulfide + Pyruvate + Thioredoxin disulfide (R03105, EC 2.8.1.2). Catalysed by thiosulfate/3-mercaptopyruvate sulfurtransferase: 122281580.
- L-Cysteine <=> Mercaptopyruvate. L-Cysteine + 2-Oxoglutarate <=> Mercaptopyruvate + Glutamate (R00896, EC 2.6.1.1). Catalysed by aspartate aminotransferase, chloroplastic: 122315746, 122318211; aspartate aminotransferase, cytoplasmic: 122316940, 122319033; aspartate aminotransferase, mitochondrial: 122279969, 122304151, 122308160.
- L-Cysteate <=> 3-Sulfopyruvate. L-Cysteate + 2-Oxoglutarate <=> 3-Sulfopyruvate + L-Glutamate (R02433, EC 2.6.1.1). Catalysed by aspartate aminotransferase, chloroplastic: 122315746, 122318211; aspartate aminotransferase, cytoplasmic: 122316940, 122319033; aspartate aminotransferase, mitochondrial: 122279969, 122304151, 122308160.
- D-Cysteine => Pyruvate. D-Cysteine + H2O <=> Hydrogen sulfide + Ammonia + Pyruvate (R01874, EC 4.4.1.15). Catalysed by D-cysteine desulfhydrase: 122298575, 122298576, 122311956.
- L-Cystine => Thiocysteine. L-Cystine + H2O <=> Pyruvate + Ammonia + Thiocysteine (R02408, EC 4.4.1.13). Catalysed by cysteine-S-conjugate beta-lyase: 122276471.
- O-Phospho-L-serine <=> 3-Phosphonooxypyruvate. O-Phospho-L-serine + 2-Oxoglutarate <=> 3-Phosphonooxypyruvate + L-Glutamate (R04173, EC 2.6.1.52). Catalysed by phosphoserine aminotransferase: 122315383, 122319270.
- 3-Phosphonooxypyruvate <=> 3-Phospho-D-glycerate. 3-Phospho-D-glycerate + NAD+ <=> 3-Phosphonooxypyruvate + NADH + H+ (R01513, EC 1.1.1.95). Catalysed by D-3-phosphoglycerate dehydrogenase / 2-oxoglutarate reductase: 122279585, 122309075, 122313304.
- O-Phospho-L-serine => L-Cysteine. O-Phospho-L-serine + Hydrogen sulfide <=> L-Cysteine + Orthophosphate (R07274, EC 2.5.1.47). Catalysed by cysteine synthase: 122275362, 122281174, 122300573, 122315141, 122315299, 122315300, 122315849.
- O-Acetyl-L-serine => S-Sulfo-L-cysteine. O-Acetyl-L-serine + Thiosulfate <=> S-Sulfo-L-cysteine + Acetate (R03132, EC 2.5.1.144). Catalysed by S-sulfo-L-cysteine synthase (O-acetyl-L-serine-dependent): 122276008.
- (2R)-3-Sulfolactate <=> 3-Sulfopyruvate. (2R)-3-Sulfolactate + NAD+ <=> 3-Sulfopyruvate + NADH + H+ (R07136, EC 1.1.1.37). Catalysed by malate dehydrogenase: 122277016, 122292290, 122300681; malate dehydrogenase: 122280792, 122281637, 122289519, 122316792, 122319374.

[Compounds on the reference map, across all species]
S-Adenosyl-L-methionine; S-Adenosyl-L-homocysteine; Pyruvate; L-Alanine; L-Aspartate; Glutathione; Sulfate; L-Serine; L-Methionine; Sulfite; L-Cysteine; 2-Oxobutanoate; L-Homocysteine; 5'-Methylthioadenosine; 3-Phospho-D-glycerate; L-Homoserine; Hydrogen sulfide; Methanethiol; L-Aspartate 4-semialdehyde; L-Cystine; L-Cysteate; 3-Sulfino-L-alanine; D-Cysteine; Mercaptopyruvate; O-Acetyl-L-serine; O-Phospho-L-serine; O-Acetyl-L-homoserine; O-Phospho-L-homoserine; O-Succinyl-L-homoserine; S-Adenosylmethioninamine; 4-Methylthio-2-oxobutanoic acid; 1-Aminocyclopropane-1-carboxylate; L-Homocystine; Thiocysteine; Dehydroalanine; L-Cystathionine; (S)-2-Aminobutanoate; L-Methionine S-oxide; 4-Phospho-L-aspartate; 5-Methylthio-D-ribose; N-Formylmethionine; 3-Phosphonooxypyruvate; S-Inosyl-L-homocysteine; S-Ribosyl-L-homocysteine; S-Methyl-5-thio-D-ribose 1-phosphate; S-Methyl-5-thio-D-ribulose 1-phosphate; Nicotianamine; Aminoacyl-L-methionine; S-Glutathionyl-L-cysteine; 3-Sulfinylpyruvate; 3-Sulfopyruvate; 3-Mercaptolactate; S-Sulfo-L-cysteine; Ethylene; 3-(Methylthio)propanoate; Sulfur dioxide; 1-Deoxy-D-xylulose 5-phosphate; HSO3-; (S)-3-Sulfolactate; (2R)-3-Sulfolactate; 1,2-Dihydroxy-5-(methylthio)pent-1-en-3-one; 2,3-Diketo-5-methylthiopentyl-1-phosphate; 2-Hydroxy-3-keto-5-methylthiopentenyl-1-phosphate; N-Acyl-L-homoserine lactone; 5'-S-Methyl-5'-thioinosine; gamma-L-Glutamyl-L-2-aminobutyrate; Ophthalmate; S-Methyl-1-thio-D-xylulose 5-phosphate

[Modules complete in this genome]
- Cysteine biosynthesis, serine => cysteine (M00021)
- Ethylene biosynthesis, methionine => ethylene (M00368)
- Methionine salvage pathway (M00034)
- Methionine biosynthesis, aspartate => homoserine => methionine (M00017)

[Related pathways]
- Glycolysis / Gluconeogenesis; Alanine, aspartate and glutamate metabolism; Glycine, serine and threonine metabolism; Valine, leucine and isoleucine biosynthesis; Taurine and hypotaurine metabolism; Glutathione metabolism; Pyruvate metabolism; Propanoate metabolism; Pantothenate and CoA biosynthesis; Terpenoid backbone biosynthesis; Sulfur metabolism
